# Propanoate metabolism - Angustibacter sp. McL0619
KEGG pathway angu00640
Organism: Angustibacter sp. McL0619
The steps and any description are KEGG's general ones. This genome's genes are matched to them by orthology.
Only part of this genome's gene assignments is listed here.
Class: Metabolism > Carbohydrate metabolism

## Reactions
Enzyme N6-(dihydrolipoyl)lysine => Enzyme N6-(lipoyl)lysine. Enzyme N6-(dihydrolipoyl)lysine + NAD+ <=> Enzyme N6-(lipoyl)lysine + NADH + H+ (R07618, EC 1.8.1.4). Catalysed by dihydrolipoyl dehydrogenase: lpdA (ACPPVT_13330).
Succinate <=> Succinyl-CoA. ATP + Succinate + CoA <=> ADP + Orthophosphate + Succinyl-CoA (R00405, EC 6.2.1.5). Catalysed by succinyl-CoA synthetase alpha subunit: sucD (ACPPVT_18370); succinyl-CoA synthetase beta subunit: sucC (ACPPVT_18375).
